Pathway: Fanconi anemia pathway - Microplitis demolitor
KEGG pathway mdl03460
Organism: Microplitis demolitor (Eukaryotes > Animals > Insects > Hymenoptera)
The steps and any description are KEGG's general ones. This genome's genes are matched to them by orthology.
Class: Genetic Information Processing > Replication and repair

[Interactions and regulation (reference wiring, genes placed by orthology)]
  103573537 [ATR] phosphorylates FANCI.
  103573511 [UBE2T] ubiquitinates FANCI.
  The complex of Blm + 103570225 [RMI1] + Top3beta/Top3alpha binds RpA-70/RPA2/103576502 [RPA3].
  103576997 [BRIP1] binds 103579169 [BRCA2].
  103576997 [BRIP1] activates the complex of Mlh1 + Pms2.
  103579169 [BRCA2] activates spn-A.
  103580260 [FAN1] activates the complex of Mlh1 + Pms2.

[Genes]
  103573537: serine/threonine-protein kinase atr [K06640; EC 2.7.11.1]
  103573263: WD repeat-containing protein 48 [K15361]
  Usp1 (103579689): ubiquitin carboxyl-terminal hydrolase 1 [K11832; EC 3.4.19.12]
  103573511: ubiquitin-conjugating enzyme E2 T [K13960; EC 2.3.2.23]
  FANCI (103579385): Fanconi anemia group I protein [K10895]
  103579169: uncharacterized protein LOC103579169 [K08775]
  spn-A (103573951): DNA repair protein RAD51 homolog [K04482]
  103576997: Fanconi anemia group J protein homolog [K15362; EC 5.6.2.3]
  103580260: fanconi-associated nuclease 1 [K15363; EC 3.1.21.-, 3.1.4.1]
  Mlh1 (103574952): DNA mismatch repair protein Mlh1 isoform X1 [K08734]
  Pms2 (103568198): mismatch repair endonuclease PMS2 [K10858]
  Rev1 (103569829): DNA repair protein REV1 [K03515; EC 2.7.7.-]
  DNApol-zeta (103570509): uncharacterized protein LOC103570509 [K02350; EC 2.7.7.7]
  DNApol-eta (103576218): DNA polymerase eta [K03509; EC 2.7.7.7]
  103576221: DNA polymerase eta-like [K03509; EC 2.7.7.7]
  103570225: recQ-mediated genome instability protein 1 [K10990]
  Top3beta (103570230): DNA topoisomerase 3-beta-1 [K03165; EC 5.6.2.1]
  Top3alpha (103577740): DNA topoisomerase 3-alpha [K03165; EC 5.6.2.1]
  Blm (103573412): Bloom syndrome protein homolog isoform X1 [K10901; EC 5.6.2.4]
  RpA-70 (103577993): replication protein [K07466]
  RPA2 (103574425): replication protein [K10739]
  103576502: uncharacterized protein LOC103576502 [K10740]
  mus81 (103580140): crossover junction endonuclease MUS81 [K08991; EC 3.1.22.-]
  mms4 (103571720): crossover junction endonuclease EME1 [K10882; EC 3.1.22.-]
  mei-9 (103575037): DNA repair endonuclease XPF [K10848; EC 3.1.-.-]
  Ercc1 (103570790): DNA excision repair protein ERCC-1 [K10849]
  slx1 (103570759): structure-specific endonuclease subunit slx1 [K15078; EC 3.6.1.-]
